Organism: Thermanaerosceptrum fracticalcis. Proteins placed by automatic annotation (unreviewed entries).

Sub-pathway: 7,8-dihydroneopterin triphosphate from GTP
Step 1 of 1: GTP cyclohydrolase I (EC 3.5.4.16). Genes: folE (BR63_05385, A0A7G6E140)
  GTP + H2O = 7,8-dihydroneopterin 3'-triphosphate + formate + H(+) [RHEA:17473]

Pathway: 7,8-dihydroneopterin triphosphate biosynthesis (cofactor biosynthesis) in Thermanaerosceptrum fracticalcis.
